Pathway: Glycolysis / Gluconeogenesis - Acidipropionibacterium acidipropionici ATCC 4875
KEGG pathway pbo00010
Organism: Acidipropionibacterium acidipropionici ATCC 4875 (Prokaryotes > Bacteria > Actinomycetota > Acidipropionibacterium)
Projected from a reference pathway through KEGG orthologs, so not all of it need apply to this organism.
Class: Metabolism > Carbohydrate metabolism

Glycolysis is the process of converting glucose into pyruvate and generating small amounts of ATP (energy) and NADH (reducing power). It is a central pathway that produces important precursor metabolites: six-carbon compounds of glucose-6P and fructose-6P and three-carbon compounds of glycerone-P, glyceraldehyde-3P, glycerate-3P, phosphoenolpyruvate, and pyruvate. Acetyl-CoA, another important precursor metabolite, is produced by oxidative decarboxylation of pyruvate. When the enzyme genes of this pathway are examined in completely sequenced genomes, the reaction steps of three-carbon compounds from glycerone-P to pyruvate form a conserved core module, which is found in almost all organisms and which sometimes contains operon structures in bacterial genomes. Gluconeogenesis is a synthesis pathway of glucose from noncarbohydrate precursors. It is essentially a reversal of glycolysis with minor variations of alternative paths.

## Glycolysis (Embden-Meyerhof pathway), glucose => pyruvate (module M00001, complete in this genome)
1. alpha-D-Glucose => alpha-D-Glucose 6-phosphate. ATP + alpha-D-Glucose <=> ADP + alpha-D-Glucose 6-phosphate (R01786, EC 2.7.1.2). Catalysed by glucokinase: PACID_12410. Alternatively: Polyphosphate + alpha-D-Glucose <=> Polyphosphate + alpha-D-Glucose 6-phosphate (R02189, EC 2.7.1.63). Catalysed by polyphosphate glucokinase: PACID_06490.
2. alpha-D-Glucose 6-phosphate <=> D-Fructose 6-phosphate (R13199, EC 5.3.1.9). Catalysed by glucose-6-phosphate isomerase: PACID_06420.
3. D-Fructose 6-phosphate => D-Fructose 1,6-bisphosphate. ATP + D-Fructose 6-phosphate <=> ADP + D-Fructose 1,6-bisphosphate (R00756, EC 2.7.1.11). Catalysed by 6-phosphofructokinase 1: PACID_33140; 6-phosphofructokinase 2: pfkB (PACID_04780); ATP-dependent phosphofructokinase / diphosphate-dependent phosphofructokinase: PACID_02270.
4. D-Fructose 1,6-bisphosphate <=> Glycerone phosphate + D-Glyceraldehyde 3-phosphate (R01068, EC 4.1.2.13). Catalysed by fructose-bisphosphate aldolase, class I: PACID_07280; fructose-bisphosphate aldolase, class II: fbaA (PACID_07960), PACID_08260; fructose-bisphosphate aldolase, class I: PACID_31630.
5. Glycerone phosphate <=> D-Glyceraldehyde 3-phosphate. D-Glyceraldehyde 3-phosphate <=> Glycerone phosphate (R01015, EC 5.3.1.1). Catalysed by triosephosphate isomerase (TIM): PACID_08280, PACID_13210.
6. D-Glyceraldehyde 3-phosphate <=> 3-Phospho-D-glyceroyl phosphate. D-Glyceraldehyde 3-phosphate + Orthophosphate + NAD+ <=> 3-Phospho-D-glyceroyl phosphate + NADH + H+ (R01061, EC 1.2.1.12). Catalysed by glyceraldehyde 3-phosphate dehydrogenase (phosphorylating): PACID_09730, PACID_13190.
7. 3-Phospho-D-glyceroyl phosphate <=> 3-Phospho-D-glycerate. ATP + 3-Phospho-D-glycerate <=> ADP + 3-Phospho-D-glyceroyl phosphate (R01512, EC 2.7.2.3). Catalysed by phosphoglycerate kinase: pgk (PACID_13200).
8. 3-Phospho-D-glycerate <=> 2-Phospho-D-glycerate. 2-Phospho-D-glycerate <=> 3-Phospho-D-glycerate (R01518, EC 5.4.2.11). Catalysed by 2,3-bisphosphoglycerate-dependent phosphoglycerate mutase: PACID_08040, PACID_13140; 2,3-bisphosphoglycerate-dependent phosphoglycerate mutase: PACID_08740.
9. 2-Phospho-D-glycerate <=> Phosphoenolpyruvate. 2-Phospho-D-glycerate <=> Phosphoenolpyruvate + H2O (R00658, EC 4.2.1.11). Catalysed by enolase 1/2/3: PACID_01050, PACID_10000.
10. Phosphoenolpyruvate => Pyruvate. ATP + Pyruvate <=> ADP + Phosphoenolpyruvate (R00200, EC 2.7.1.40). Catalysed by pyruvate kinase: PACID_12960.

## Pyruvate oxidation, pyruvate => acetyl-CoA (module M00307, complete in this genome)
1. Pyruvate + Thiamin diphosphate => 2-(alpha-Hydroxyethyl)thiamine diphosphate. Pyruvate + Thiamin diphosphate <=> 2-(alpha-Hydroxyethyl)thiamine diphosphate + CO2 (R00014, EC 1.2.4.1). Catalysed by pyruvate dehydrogenase E1 component: aceE (PACID_15020).
2. 2-(alpha-Hydroxyethyl)thiamine diphosphate + Enzyme N6-(lipoyl)lysine <=> [Dihydrolipoyllysine-residue acetyltransferase] S-acetyldihydrolipoyllysine + Thiamin diphosphate (R03270, EC 1.2.4.1). Catalysed by pyruvate dehydrogenase E1 component: aceE.
3. [Dihydrolipoyllysine-residue acetyltransferase] S-acetyldihydrolipoyllysine <=> Acetyl-CoA + Enzyme N6-(dihydrolipoyl)lysine. Acetyl-CoA + Enzyme N6-(dihydrolipoyl)lysine <=> CoA + [Dihydrolipoyllysine-residue acetyltransferase] S-acetyldihydrolipoyllysine (R02569, EC 2.3.1.12). Catalysed by pyruvate dehydrogenase E2 component (dihydrolipoyllysine-residue acetyltransferase): PACID_12130.
- Alternative to steps 1-3: Pyruvate => Acetyl-CoA. Pyruvate + CoA + NAD+ <=> Acetyl-CoA + CO2 + NADH + H+ (R00209, EC 1.2.1.104). Catalysed by pyruvate dehydrogenase E1 component: aceE; dihydrolipoyl dehydrogenase: PACID_16890; pyruvate dehydrogenase E2 component (dihydrolipoyllysine-residue acetyltransferase): PACID_12130. Alternatively: 2 Reduced ferredoxin + Acetyl-CoA + CO2 + 2 H+ <=> 2 Oxidized ferredoxin + Pyruvate + CoA (R01196, EC 1.2.7.1, 1.2.7.11). Catalysed by 2-oxoglutarate/2-oxoacid ferredoxin oxidoreductase subunit alpha: PACID_26150; 2-oxoglutarate/2-oxoacid ferredoxin oxidoreductase subunit beta: PACID_26160; pyruvate-ferredoxin/flavodoxin oxidoreductase: nifJ (PACID_05170). Alternatively: Pyruvate + CoA + Oxidized flavodoxin <=> Acetyl-CoA + CO2 + Reduced flavodoxin (R10866, EC 1.2.8.1). Catalysed by pyruvate-ferredoxin/flavodoxin oxidoreductase: nifJ.
4. Enzyme N6-(dihydrolipoyl)lysine <=> Enzyme N6-(lipoyl)lysine. Enzyme N6-(dihydrolipoyl)lysine + NAD+ <=> Enzyme N6-(lipoyl)lysine + NADH + H+ (R07618, EC 1.8.1.4). Catalysed by dihydrolipoyl dehydrogenase: PACID_16890.

## Further reactions
- alpha-D-Glucose <=> beta-D-Glucose (R01602, EC 5.1.3.3). Catalysed by aldose 1-epimerase: PACID_15280.
- beta-D-Glucose => beta-D-Glucose 6-phosphate. ATP + beta-D-Glucose <=> ADP + beta-D-Glucose 6-phosphate (R01600, EC 2.7.1.2). Catalysed by glucokinase: PACID_12410.
- beta-D-Glucose => beta-D-Glucose 6-phosphate. Polyphosphate + beta-D-Glucose <=> Polyphosphate + beta-D-Glucose 6-phosphate (R02187, EC 2.7.1.63). Catalysed by polyphosphate glucokinase: PACID_06490.
- alpha-D-Glucose 6-phosphate <=> beta-D-Glucose 6-phosphate (R02739, EC 5.1.3.15, 5.3.1.9). Catalysed by glucose-6-phosphate 1-epimerase: PACID_06960; glucose-6-phosphate isomerase: PACID_06420.
- alpha-D-Glucose 6-phosphate <=> beta-D-Fructose 6-phosphate (R02740, EC 5.3.1.9). Catalysed by glucose-6-phosphate isomerase: PACID_06420.
- D-Fructose 6-phosphate <=> D-Fructose 1,6-bisphosphate. Diphosphate + D-Fructose 6-phosphate <=> Orthophosphate + D-Fructose 1,6-bisphosphate (R00764, EC 2.7.1.90). Catalysed by diphosphate-dependent phosphofructokinase: PACID_16670; ATP-dependent phosphofructokinase / diphosphate-dependent phosphofructokinase: PACID_02270.
- Pyruvate <=> Phosphoenolpyruvate. ATP + Pyruvate + Orthophosphate <=> AMP + Phosphoenolpyruvate + Diphosphate (R00206, EC 2.7.9.1). Catalysed by pyruvate, orthophosphate dikinase: PACID_07000.
- Acetate => Acetyl-CoA. ATP + Acetate + CoA <=> AMP + Diphosphate + Acetyl-CoA (R00235, EC 6.2.1.1). Catalysed by acetyl-CoA synthetase: PACID_13940, PACID_13950.
- Acetaldehyde <=> Acetate. Acetaldehyde + NADP+ + H2O <=> Acetate + NADPH + H+ (R00711, EC 1.2.1.-). Catalysed by aldehyde dehydrogenase: PACID_02980.
- (S)-Lactate <=> Pyruvate. (S)-Lactate + NAD+ <=> Pyruvate + NADH + H+ (R00703, EC 1.1.1.27). Catalysed by L-lactate dehydrogenase: PACID_00350, PACID_00390.
- Ethanol <=> Acetaldehyde. Ethanol + NADP+ <=> Acetaldehyde + NADPH + H+ (R00746, EC 1.1.1.2). Catalysed by alcohol dehydrogenase (NADP+): PACID_16510.
- Ethanol <=> Acetaldehyde. Ethanol + NAD+ <=> Acetaldehyde + NADH + H+ (R00754, EC 1.1.1.1). Catalysed by alcohol dehydrogenase, propanol-preferring: PACID_02970, PACID_06750.
- D-Glucose 1-phosphate <=> alpha-D-Glucose 6-phosphate (R00959, EC 5.4.2.2). Catalysed by phosphoglucomutase: pgm (PACID_19220).
- Salicin 6-phosphate => beta-D-Glucose 6-phosphate. Salicin 6-phosphate + H2O <=> Salicyl alcohol + beta-D-Glucose 6-phosphate (R05134, EC 3.2.1.86). Catalysed by 6-phospho-beta-glucosidase: PACID_07420.
- Arbutin 6-phosphate => beta-D-Glucose 6-phosphate. Arbutin 6-phosphate + H2O <=> Hydroquinone + beta-D-Glucose 6-phosphate (R05133, EC 3.2.1.86). Catalysed by 6-phospho-beta-glucosidase: PACID_07420.

## Compounds on the reference map, across all species
Pyruvate; Acetyl-CoA; D-Glucose; Acetate; Oxaloacetate; Thiamin diphosphate; Phosphoenolpyruvate; Acetaldehyde; D-Fructose 6-phosphate; D-Glucose 1-phosphate; Glycerone phosphate; D-Glyceraldehyde 3-phosphate; (S)-Lactate; 3-Phospho-D-glycerate; beta-D-Glucose; 3-Phospho-D-glyceroyl phosphate; alpha-D-Glucose; D-Fructose 1,6-bisphosphate; Ethanol; 2-Phospho-D-glycerate; alpha-D-Glucose 6-phosphate; 2,3-Bisphospho-D-glycerate; beta-D-Glucose 6-phosphate; Salicin; 2-(alpha-Hydroxyethyl)thiamine diphosphate; Arbutin; Arbutin 6-phosphate; Salicin 6-phosphate; Enzyme N6-(lipoyl)lysine; Enzyme N6-(dihydrolipoyl)lysine; [Dihydrolipoyllysine-residue acetyltransferase] S-acetyldihydrolipoyllysine

## Modules complete in this genome
- Glycolysis, core module involving three-carbon compounds (M00002)
- Glycolysis (Embden-Meyerhof pathway), glucose => pyruvate (M00001)
- Pyruvate oxidation, pyruvate => acetyl-CoA (M00307)

## Related pathways
- Citrate cycle (TCA cycle); Pentose phosphate pathway; Starch and sucrose metabolism; Pyruvate metabolism; Propanoate metabolism; Carbon fixation by Calvin cycle
